Pathway: Penicillin and cephalosporin biosynthesis - Streptomyces durmitorensis
KEGG pathway sdur00311
Organism: Streptomyces durmitorensis (Prokaryotes > Bacteria > Actinomycetota > Streptomyces)
The steps and any description are KEGG's general ones. This genome's genes are matched to them by orthology.
Class: Metabolism > Biosynthesis of other secondary metabolites

Penicillins (Penams) and cephalosporins (cephems) are beta-lactam antibiotics containing 6-aminopenicillanate (6-APA) and 7-aminocephalosporanate (7-ACA) nuclei, respectively. 6-APA and 7-ACA are key intermediates for a variety of semisynthetic penicillin and cephalosporin derivatives. Penicillins are produced only by fungi, while cephalosporins (including cephamycins) are produced by fungi and bacteria. Both antibiotics are synthesized from L-2-aminoadipate, L-cysteine and L-valine through a common pathway. It starts with the condensation of these three amino acids by the non-ribosomal peptide synthetase to form the tripeptide delta-(L-2-aminoadipyl)-L-cysteinyl-D-valine (ACV). The linear ACV tripeptide is then converted to bicyclic isopenicillin N by isopenicillin N synthase, in which the beta-lactam ring is formed. Isopenicillin N is the branch point of penicillin and cephalosporin pathways.

## Reactions
- Cephalosporin C => Deacetylcephalosporin C. Cephalosporin C + H2O <=> Deacetylcephalosporin C + Acetate (R03062, EC 3.1.1.41). Catalysed by cephalosporin-C deacetylase: M4V62_05920, M4V62_16175.
- Cephalosporin C => (7R)-7-(5-Carboxy-5-oxopentanoyl)aminocephalosporinate. Cephalosporin C + H2O + Oxygen <=> (7R)-7-(5-Carboxy-5-oxopentanoyl)aminocephalosporinate + Ammonia + Hydrogen peroxide (R07400, EC 1.4.3.3). Catalysed by D-amino-acid oxidase: M4V62_07745.
- Penicillin => 6-Aminopenicillanate. Penicillin + H2O <=> Carboxylate + 6-Aminopenicillanate (R02170, EC 3.5.1.11). Catalysed by penicillin G amidase: M4V62_24595, M4V62_36505.
- Penicillin => Penicilloic acid. Penicillin + H2O <=> Penicilloic acid (R06363, EC 3.5.2.6). Catalysed by beta-lactamase class A: M4V62_02775, bla (M4V62_02785).

## Other genes on the map
- M4V62_19150: C45 family peptidase [K19200]

## Compounds on the reference map, across all species
L-Cysteine; L-Valine; Penicillin; Cephalosporin C; L-2-Aminoadipate; 6-Aminopenicillanate; Deacetylcephalosporin C; (7R)-7-(5-Carboxy-5-oxopentanoyl)aminocephalosporinate; delta-(L-2-Aminoadipyl)-L-cysteinyl-D-valine; Isopenicillin N; Penicillin N; Deacetoxycephalosporin C; Cephamycin C; Penicilloic acid; O-Carbamoyl-deacetylcephalosporin C; 7a-Hydroxy-O-carbamoyl-deacetylcephalosporin C; 7-Aminocephalosporanic acid; (7R)-7-(4-Carboxybutanamido)cephalosporanate

## Related pathways
- Lysine degradation
